Pathway: Pyrimidine metabolism - Floricoccus penangensis
KEGG pathway fpen00240
Organism: Floricoccus penangensis (Prokaryotes > Bacteria > Bacilli > Floricoccus)
Derived from the reference map by orthology, which does not show that the pathway is active here.
Only part of this genome's gene assignments is listed here.
Class: Metabolism > Nucleotide metabolism

[Reactions]
  L-Glutamine => Carbamoyl phosphate. 2 ATP + L-Glutamine + HCO3- + H2O <=> 2 ADP + Orthophosphate + L-Glutamate + Carbamoyl phosphate (R00575, EC 6.3.5.5). Catalysed by carbamoyl-phosphate synthase large subunit: carB (KIW23_04310).
  (S)-Dihydroorotate <=> Orotate. (S)-Dihydroorotate + NAD+ <=> Orotate + H+ + NADH (R01869, EC 1.3.1.14). Catalysed by dihydroorotate dehydrogenase electron transfer subunit: KIW23_04315; dihydroorotate dehydrogenase (NAD+) catalytic subunit: KIW23_04320.
  Orotidine 5'-phosphate => UMP. Orotidine 5'-phosphate <=> UMP + CO2 (R00965, EC 4.1.1.23). Catalysed by orotidine-5'-phosphate decarboxylase: pyrF (KIW23_04325), pyrF (KIW23_05760).
  UDP => dUDP. dUDP + Thioredoxin disulfide + H2O <=> Thioredoxin + UDP (R02018, EC 1.17.4.1). Catalysed by ribonucleoside-diphosphate reductase alpha chain: nrdE (KIW23_04185); ribonucleoside-diphosphate reductase beta chain: nrdF (KIW23_04180).
  dTMP => dTDP. ATP + dTMP <=> ADP + dTDP (R02094, EC 2.7.4.9). Catalysed by dTMP kinase: tmk (KIW23_02305).
  UMP <=> UDP. ATP + UMP <=> ADP + UDP (R00158, EC 2.7.4.22). Catalysed by uridylate kinase: pyrH (KIW23_07555).
  Uracil => UMP. UMP + Diphosphate <=> Uracil + 5-Phospho-alpha-D-ribose 1-diphosphate (R00966, EC 2.4.2.9). Catalysed by uracil phosphoribosyltransferase: upp (KIW23_10100); pyrimidine operon attenuation protein / uracil phosphoribosyltransferase: pyrR (KIW23_04285).
  Uridine => UMP. ATP + Uridine <=> ADP + UMP (R00964, EC 2.7.1.48). Catalysed by uridine kinase: udk (KIW23_06625).
  Uridine => UMP. UTP + Uridine <=> UDP + UMP (R00967). Catalysed by uridine kinase: udk.
  Uridine => UMP. GTP + Uridine <=> GDP + UMP (R00968, EC 2.7.1.48). Catalysed by uridine kinase: udk.
  Uridine => UMP. ITP + Uridine <=> IDP + UMP (R00970). Catalysed by uridine kinase: udk.
  Uridine => UMP. dGTP + Uridine <=> dGDP + UMP (R01880). Catalysed by uridine kinase: udk.
  Uridine => UMP. dTTP + Uridine <=> dTDP + UMP (R02097). Catalysed by uridine kinase: udk.
  Uridine => UMP. dCTP + Uridine <=> dCDP + UMP (R02327). Catalysed by uridine kinase: udk.
  Uridine => UMP. dUTP + Uridine <=> dUDP + UMP (R02332). Catalysed by uridine kinase: udk.
  dUMP => dUDP. ATP + dUMP <=> ADP + dUDP (R02098, EC 2.7.4.9). Catalysed by dTMP kinase: tmk.
  Deoxyuridine => dUMP. ATP + Deoxyuridine <=> ADP + dUMP (R02099, EC 2.7.1.21). Catalysed by thymidine kinase: KIW23_02550.
  Thymidine => dTMP. ATP + Thymidine <=> ADP + dTMP (R01567, EC 2.7.1.21). Catalysed by thymidine kinase: KIW23_02550.
  UTP => dUTP. UTP + Formate <=> dUTP + CO2 + H2O (R11635, EC 1.1.98.6). Catalysed by ribonucleoside-triphosphate reductase (formate): nrdD (KIW23_00890).
  Cytidine => CMP. ATP + Cytidine <=> ADP + CMP (R00513, EC 2.7.1.48). Catalysed by uridine kinase: udk.
  Cytidine => CMP. UTP + Cytidine <=> UDP + CMP (R00516). Catalysed by uridine kinase: udk.
  CMP <=> CDP. ATP + CMP <=> ADP + CDP (R00512, EC 2.7.4.25). Catalysed by CMP/dCMP kinase: cmk (KIW23_06730).
  CDP => dCDP. dCDP + Thioredoxin disulfide + H2O <=> Thioredoxin + CDP (R02024, EC 1.17.4.1). Catalysed by ribonucleoside-diphosphate reductase alpha chain: nrdE; ribonucleoside-diphosphate reductase beta chain: nrdF.
  dCMP => dUMP. dCMP + H2O <=> dUMP + Ammonia (R01663, EC 3.5.4.12). Catalysed by dCMP deaminase: KIW23_03465.
  dCMP <=> dCDP. ATP + dCMP <=> ADP + dCDP (R01665, EC 2.7.4.25). Catalysed by CMP/dCMP kinase: cmk.
  Deoxycytidine => Deoxyuridine. Deoxycytidine + H2O <=> Deoxyuridine + Ammonia (R02485, EC 3.5.4.5). Catalysed by cytidine deaminase: KIW23_05185.
  Cytidine => CMP. GTP + Cytidine <=> GDP + CMP (R00517, EC 2.7.1.48). Catalysed by uridine kinase: udk.
  Cytidine => CMP. dATP + Cytidine <=> dADP + CMP (R01548). Catalysed by uridine kinase: udk.
  Cytidine => Uridine. Cytidine + H2O <=> Uridine + Ammonia (R01878, EC 3.5.4.5). Catalysed by cytidine deaminase: KIW23_05185.
  Cytidine => CMP. dGTP + Cytidine <=> dGDP + CMP (R02091). Catalysed by uridine kinase: udk.
  Cytidine => CMP. dCTP + Cytidine <=> dCDP + CMP (R02371). Catalysed by uridine kinase: udk.
  Cytidine => CMP. dUTP + Cytidine <=> dUDP + CMP (R02372). Catalysed by uridine kinase: udk.
  CTP => dCTP. CTP + Formate <=> dCTP + CO2 + H2O (R11636, EC 1.1.98.6). Catalysed by ribonucleoside-triphosphate reductase (formate): nrdD.
